MapMan bin: RNA biosynthesis > organelle machinery > RNA polymerase activities > plastid-encoded RNA polymerase (PEP) complex > regulatory co-factor components > component TAC15
Species: Aquilegia oxysepala
Database: MapMan bin assignment (PLAZA 5.0)
Identifier: 15.6.1.2.3.5
Parent bin: RNA biosynthesis > organelle machinery > RNA polymerase activities > plastid-encoded RNA polymerase (PEP) complex > regulatory co-factor components

Genes assigned to this bin (1):
- Aqoxy4G02698
